Lysophosphatidic Acid LPA4 Signalling (SMP0108229, PW109271)

Organism: Rattus norvegicus
Category: Protein Pathway / Immunological; Gene Regulatory; Cytokine Signaling; Cytoskeletal Signaling; Kinase Signaling; Cellular Response

Summary:
Lysophosphatidic acid (LPA) is a water-soluble phospholipid derivative and a potent signalling molecule that binds to six known lysophosphatidic acid receptors (LPARs), named LPA1-LPA6. All six receptors belong to the G protein-coupled receptor (GPCR) superfamily which initiates intracellular signalling cascades via four G protein classes differentiated by their α subunit type: Gαs, Gαi/o, Gαq/11, Gα12/13. GPCRs mediate a wide range of biological processes, including cell survival, proliferation, migration, and differentiation, vascular regulation, and cytokine release. Due to LPA's physiological importance, abnormal LPA signalling likely contributes to the pathophysiology of many diseases. LPA biosynthesis proceeds through two major pathways: (1) the conversion of lysophospholipids (e.g. LPC, LPE, LPS) into LPA via autotaxin (ATX/Enpp2) and (2) the conversion of phosphatidic acid (PA) into LPA via phospholipase A1 or A2 (PLA1/PLA2). The binding of LPA to an LPAR allosterically activates the heterotrimeric G protein by exchanging GDP for GTP at the G protein's alpha subunit. This results in the dissociation of a Gα-GTP monomer and a Gβγ dimer from the receptor which allows both complexes to begin signalling cascades via downstream effectors. LPA1 signalling has been implicated in important processes such as cell survival, proliferation, adhesion, migration, immune function, and myelination. This receptor can couple with the G proteins Gαi/o, Gαq/11, and Gα12/13. The Gαi/o subunit inhibits the enzyme adenylyl cyclase (AC) which catalyzes the production of the important secondary messenger 3',5'-cyclic AMP (cAMP) from adenosine triphosphate (ATP). Other downstream effectors of Gαi/o include the MAPK/ERK pathway, the PI3K/Akt pathway, and P13K/Rac signalling. The Gαq/11 subunit activates phospholipase C (PLC) which cleaves the membrane lipid phosphatidylinositol 4,5-bisphosphate (PIP2) into the secondary messengers inositol 1,4,5-trisphosphate (IP3) and diacylglycerol (DAG). IP3 diffuses through the cytoplasm to the ER and binds to the inositol 1,4,5-trisphosphate (Ins3P) receptor, releasing calcium from the endoplasmic reticulum into the cytoplasm. Both calcium and DAG activate the kinase activity of protein kinase C beta (PKC). Among many other functions, PKC activates NF-κB. This leads to increased antigen presentation and increased expression of pro-inflammatory cytokines, cell adhesion molecules, and chemotactic factors. The Gα12/13 subunit regulates cell motility and cytoskeletal remodelling by activating the Rho/ROCK and Rho/SRF pathways.

Proteins:
Ras; RAF; MEK; MAPK; RAC-alpha serine/threonine-protein kinase (Akt1, P47196); 1-phosphatidylinositol 4,5-bisphosphate phosphodiesterase beta-1 (Plcb1, P10687); Inositol 1,4,5-trisphosphate receptor type 1 (Itpr1, Q62869); Guanine nucleotide-binding protein G(I)/G(S)/G(O) subunit gamma-8 (Gng8, P63077); Adenylate cyclase type 5 (Adcy5, Q04400); Guanine nucleotide-binding protein G(I)/G(S)/G(T) subunit beta-1 (Gnb1, Q9QWG8); Serum response factor (Srf, D3ZHH8); Rho-associated protein kinase 1 (Rock1, Q7TP31); Guanine nucleotide-binding protein G(s) subunit alpha isoforms XLas (Gnas, Q63803); Lysophosphatidic acid receptor 6 (Lpar6, Q4G072); PI3K; NF-κB; Rac; Rho; PLC; PKC; Gα; Gαi/o; Gαq/11; Gα12/13; Adenylyl cyclase

Metabolites:
1,2-diacyl-sn-glycerol; Adenosine triphosphate; Calcium; Guanosine diphosphate; Guanosine triphosphate; Inositol 1,4,5-trisphosphate; Lysophosphatidic acid; Pyrophosphate; Water; cAMP; phosphatidylinositol 4,5-bisphosphate

Reactions:
1. Transport: Calcium [Endoplasmic Reticulum] => Calcium [Cytoplasm]; transporter: Inositol 1,4,5-trisphosphate receptor type 1 (Itpr1)
2. Water + phosphatidylinositol 4,5-bisphosphate => 1,2-diacyl-sn-glycerol + Inositol 1,4,5-trisphosphate; enzyme: 1-phosphatidylinositol 4,5-bisphosphate phosphodiesterase beta-1 (Plcb1); in Cell Membrane
3. Gα_Guanosine diphosphate_Gβγ (Rattus norvegicus)_Lysophosphatidic acid receptor 4 (Rattus norvegicus) (Gng8, Gnb1, Lpar6) => Guanosine triphosphate_Gα + Gβγ (Gng8, Gnb1) + Lysophosphatidic acid_Lysophosphatidic acid receptor 4 (Rattus norvegicus) (Lpar6); in Cell Membrane
4. Adenosine triphosphate => cAMP + Pyrophosphate; enzyme: Adenylate cyclase type 5 (Adcy5); EC 4.6.1.1; in Cytoplasm

Regulation:
[Guanosine triphosphate:Gαi/o] inhibits (-) Adenylyl cyclase
Ras activates (+) RAF
[Guanosine triphosphate:Gαi/o] activates (+) PI3K
[Guanosine triphosphate:Gαi/o] activates (+) Ras
MEK activates (+) MAPK
RAF activates (+) MEK
[Guanosine triphosphate:Gα12/13] activates (+) Rho
PI3K activates (+) Rac
[Guanosine triphosphate:Gαq/11] activates (+) PLC
Calcium activates (+) PKC
1,2-Diacyl-sn-glycerol activates (+) PKC
PKC activates (+) NF-κB
Inositol 1,4,5-trisphosphate activates (+) Inositol 1,4,5-trisphosphate receptor type 1 (Itpr1)
Rho activates (+) Rho-associated protein kinase 1 (Rock1)
Rho activates (+) Serum response factor (Srf)
RAC-alpha serine/threonine-protein kinase (Akt1) activates (+) NF-κB
PI3K activates (+) RAC-alpha serine/threonine-protein kinase (Akt1)
Rho-associated protein kinase 1 (Rock1) activates (+) NF-κB
Gαs activates (+) Adenylyl cyclase
Lysophosphatidic acid activates (+) [Gα:Guanosine diphosphate:Gβγ:Lysophosphatidic acid receptor 4]

Linked pathways:
Phospholipid Biosynthesis (SMP0000025) via Lysophosphatidic acid

References:
PMID 1409703, PMID 3390863, PMID 8454637, PMID 22673903, PMID 9221795, PMID 15489334, PMID 7896821, PMID 2165071, PMID 1849282, PMID 9073177, PMID 21432781, PMID 7999118